PHAs Metabolism in Lactobacillus hokkaidonensis JCM 18461 LOOC260
Subsystem of EMBL GEMs Lactobacillus hokkaidonensis JCM 18461 LOOC260, a genome-scale metabolic model of Lactobacillus hokkaidonensis JCM 18461 LOOC260. It holds 4 reactions and 1 gene.
The model file names no subsystems; reactions are grouped by the subsystem or pathway that their identifiers have in BiGG, VMH, KEGG or MetaCyc, so a group may be only a fragment of its pathway.

- (R)-3-Hydroxydecanoyl-[acyl-carrier protein] + CoA ⇌ Acyl carrier protein + (R)-Hydroxydecanoyl-CoA in the cytosol. 3 Hydroxyacyl ACPCoA Transacylase, no gene assigned.
- (R)-3-Hydroxyoctanoyl-[acyl-carrier protein] + CoA ⇌ Acyl carrier protein + (R)-Hydroxyoctanoyl-CoA in the cytosol. 3 Hydroxyacyl ACPCoA Transacylase, no gene assigned.
- 3-Oxooctanoyl-CoA + H+ + NADPH ⇌ NADP+ + (R)-Hydroxyoctanoyl-CoA in the cytosol. 3R  3 Hydroxyacyl CoANADP oxidoreductase (EC 1.1.1.36), encoded by WP_041091983.1.
- 3-Oxodecanoyl-CoA + H+ + NADPH ⇌ NADP+ + (R)-Hydroxydecanoyl-CoA in the cytosol. 3R  3 Hydroxyacyl CoANADP oxidoreductase (EC 1.1.1.36), encoded by WP_041091983.1.